One subsystem of AGORA2 Lachnospira pectinoschiza M83, a genome-scale metabolic model of Lachnospira pectinoschiza M83, version 2.01: 15 reactions and 17 genes.
Reactions are grouped by the subsystem they have in other AGORA2 strains.

- Acetaldehyde + CoA + NAD+ <=> Acetyl-CoA + H+ + NADH in the cytoplasm. acetaldehyde dehydrogenase (acetylating) (EC 1.2.1.10), encoded by BLQ66_RS09225.
- Acetyl-CoA + Carboxybiotin-carboxyl-carrier protein => Holocarboxylase (biotin covalent bound to Lys residue of apoC) + Malonyl-CoA in the cytoplasm. Acetyl-CoA:carbon-dioxide ligase (ADP-forming) (EC 6.4.1.2), encoded by (BLQ66_RS04255 or BLQ66_RS11775) and (BLQ66_RS11780 or BLQ66_RS04255).
- Acetyl-CoA + CO2 + Reduced ferredoxin <=> CoA + Oxidized ferredoxin + H+ + Pyruvate in the cytoplasm. Pyruvate-flavodoxin oxidoreductase (EC 1.2.7.-) (EC 1.2.7.1), encoded by BLQ66_RS09920.
- CoA + Pyruvate => Acetyl-CoA + Formate in the cytoplasm. pyruvate formate lyase (EC 2.3.1.54), encoded by BLQ66_RS06900 or BLQ66_RS06840.
- Acetyl-CoA + phosphate <=> Acetyl phosphate + CoA in the cytoplasm. phosphotransacetylase (EC 2.3.1.8), encoded by BLQ66_RS04920.
- Acetate + ATP <=> Acetyl phosphate + ADP in the cytoplasm. acetate kinase (EC 2.7.2.1), encoded by BLQ66_RS04915.
- Acetyl phosphate + H2O => Acetate + H+ + phosphate in the cytoplasm. acylphosphatase (2) (EC 3.6.1.7), encoded by BLQ66_RS05840.
- D-Glyceraldehyde + H+ + NADH <=> Glycerol + NAD+ in the cytoplasm. alcohol dehydrogenase (glycerol) (EC 1.1.1.1), encoded by BLQ66_RS05580 or BLQ66_RS09225.
- butanol + NAD+ <=> Butanal + H+ + NADH in the cytoplasm. alcohol dehydrogenase (butanol) (EC 1.1.1.-), encoded by unknown gene and BLQ66_RS00005.
- H2O + (R)-S-lactoylglutathionate(1-) => Reduced glutathione + H+ + D-lactate in the cytoplasm. Hydroxyacylglutathione Hydrolase (EC 3.1.2.6), encoded by BLQ66_RS03120.
- 2 Ferricytochrome c + L-lactate => 2 Ferrocytochrome C + 2 H+ + Pyruvate in the cytoplasm. L-Lactate dehydrogenase, irreversible, encoded by BLQ66_RS01305 or BLQ66_RS00995.
- L-lactate + Ubiquinone-8 => Pyruvate + Ubiquinol-8 in the cytoplasm. L-Lactate dehydrogenase (ubiquinone) (EC 1.1.2.3), encoded by BLQ66_RS00995 or BLQ66_RS01305.
- L-lactate + Menaquinone 8 => Menaquinol 8 + Pyruvate in the cytoplasm. L-Lactate dehydrogenase (menaquinone) (EC 1.1.2.3), encoded by BLQ66_RS00995 or BLQ66_RS01305.
- L-malate + NADP+ => CO2 + NADPH + Pyruvate in the cytoplasm. Malic Enzyme (NADP) (EC 1.1.1.40), encoded by BLQ66_RS08335.
- Dihydroxyacetone phosphate => methylglyoxal + phosphate in the cytoplasm. Methylglyoxal Synthase (EC 4.2.3.3), encoded by BLQ66_RS04615.

Subsystem: Pyruvate metabolism